Organism: Williamwhitmania taraxaci. Proteins placed by automatic annotation (unreviewed entries).

Sub-pathway: chorismate from D-erythrose 4-phosphate and phosphoenolpyruvate
Step 2 of 7: 3-dehydroquinate synthase (EC 4.2.3.4). Genes: aroB (SAMN05216323_100171, A0A1G6GHE7)
  7-phospho-2-dehydro-3-deoxy-D-arabino-heptonate = 3-dehydroquinate + phosphate [RHEA:21968]
Step 3 of 7: 3-dehydroquinate dehydratase (EC 4.2.1.10). Genes: aroD (SAMN05216323_100170, A0A1G6GHD2)
  3-dehydroquinate = 3-dehydroshikimate + H2O [RHEA:21096]
Step 4 of 7: shikimate dehydrogenase (NADP(+)) (EC 1.1.1.25). Genes: SAMN05216323_100169 (A0A1G6GH93)
  shikimate + NADP(+) = 3-dehydroshikimate + NADPH + H(+) [RHEA:17737]
Step 5 of 7: shikimate kinase (EC 2.7.1.71). Genes: aroK (SAMN05216323_101446, A0A1G6I3E9)
  shikimate + ATP = 3-phosphoshikimate + ADP + H(+) [RHEA:13121]
Step 6 of 7: 3-phosphoshikimate 1-carboxyvinyltransferase (EC 2.5.1.19). Genes: aroA (SAMN05216323_100168, A0A1G6GI18), SAMN05216323_10855 (A0A1G6S196)
  3-phosphoshikimate + phosphoenolpyruvate = 5-O-(1-carboxyvinyl)-3-phosphoshikimate + phosphate [RHEA:21256]
Step 7 of 7: chorismate synthase (EC 4.2.3.5). Genes: aroC (SAMN05216323_100167, A0A1G6GJM2)
  5-O-(1-carboxyvinyl)-3-phosphoshikimate = chorismate + phosphate [RHEA:21020]

Pathway: chorismate biosynthesis (metabolic intermediate biosynthesis) in Williamwhitmania taraxaci.
